Glutathione biosynthesis in Thraustotheca clavata

Class: Sulfur metabolism. Proteins placed by automatic annotation (unreviewed entries).

Sub-pathway: glutathione from L-cysteine and L-glutamate
Step 2 of 2: glutathione synthase (EC 6.3.2.3). Genes: THRCLA_02184 (A0A1W0A6B3)
  gamma-L-glutamyl-L-cysteine + glycine + ATP = glutathione + ADP + phosphate + H(+) [RHEA:13557]

Not placed at a step:
Other members. Genes: THRCLA_06857 (A0A1V9ZIF2)
